EMBL GEMs Gallaecimonas xiamenensis 3 C 1: Amino Acid Metabolism
Organism: Gallaecimonas xiamenensis 3 C 1
3 reactions and 3 genes.
The model file names no subsystems; reactions are grouped by the subsystem or pathway that their identifiers have in BiGG, VMH, KEGG or MetaCyc, so a group may be only a fragment of its pathway.

1. L-alanine dehydrogenase (ALAD_L), EC 1.4.1.1
   L-Alanine + H2O + NAD+ => H+ + NADH + Ammonium + Pyruvate  (cytosol)
   Genes: WP_008482298.1

2. Ornithine transacetylase (ORNTAC), EC 2.3.1.35
   N2-Acetyl-L-ornithine + L-Glutamate <=> N-Acetyl-L-glutamate + Ornithine  (cytosol)
   Genes: WP_008482430.1

3. Phosphoserine:homoserine phosphotransferase (STPT1)
   L-Homoserine + O-Phospho-L-serine => O-Phospho-L-homoserine + L-Serine  (cytosol)
   Genes: WP_008482586.1

Genes: WP_008482298.1, WP_008482430.1, WP_008482586.1